Organism: Geotalea uraniireducens Rf4, genome GCF_000016745.1 (Thermodesulfobacteriota); 18 of 24 orthologous groups of one pathway present.

- CysG, Uroporphyrinogen-III C-methyltransferase (COG0007; EC 2.1.1.107): GURA_RS01845 (WP_011937300.1, 510 aa)
  uroporphyrinogen III + 2 S-adenosyl-L-methionine = precorrin-2 + 2 S-adenosyl-L-homocysteine + H(+)
- CobF, Precorrin-2 methylase (COG2243; EC 2.1.1.130): GURA_RS00180 (WP_011936983.1, 244 aa)
  precorrin-2 + S-adenosyl-L-methionine = precorrin-3A + S-adenosyl-L-homocysteine + H(+)
- CobJ, Precorrin-3B methylase (COG1010; EC 2.1.1.131): GURA_RS00205 (WP_011936988.1, 787 aa)
  precorrin-3B + S-adenosyl-L-methionine = precorrin-4 + S-adenosyl-L-homocysteine + 3 H(+)
- CobM, Precorrin-4 methylase (COG2875; EC 2.1.1.133;EC 2.1.1.271): GURA_RS00195 (WP_011936986.1, 258 aa)
  precorrin-4 + S-adenosyl-L-methionine = precorrin-5 + S-adenosyl-L-homocysteine; Co-precorrin-4 + S-adenosyl-L-methionine = Co-precorrin-5A + S-adenosyl-L-homocysteine + H(+)
- CobL, Precorrin-6B methylase 1 (COG2241; EC 2.1.1.132): GURA_RS00175 (WP_011936982.1, 405 aa)
  precorrin-6B + 2 S-adenosyl-L-methionine = precorrin-8X + 2 S-adenosyl-L-homocysteine + CO2 + 3 H(+)
- CobL, Precorrin-6B methylase 2 (COG2242; EC 2.1.1.132): GURA_RS00175 (WP_011936982.1, 405 aa)
  precorrin-6B + 2 S-adenosyl-L-methionine = precorrin-8X + 2 S-adenosyl-L-homocysteine + CO2 + 3 H(+)
- CobH, Precorrin-8X methylmutase CbiC/CobH (COG2082; EC 5.4.99.61): GURA_RS00165 (WP_011936980.1, 213 aa)
  precorrin-8X + 3 H(+) = hydrogenobyrinate
- CobB, Cobyrinic acid a,c-diamide synthase (COG1797; EC 6.3.5.9;EC6.3.5.11): GURA_RS21275 (WP_011940958.1, 460 aa)
  hydrogenobyrinate + 2 L-glutamine + 2 ATP + 2 H2O = hydrogenobyrinate a,c-diamide + 2 L-glutamate + 2 ADP + 2 phosphate + 2 H(+); cob(II)yrinate + 2 L-glutamine + 2 ATP + 2 H2O = cob(II)yrinate a,c diamide + 2 L-glutamate + 2 ADP + 2 phosphate + 2 H(+)
- CobN, Cobalamin biosynthesis protein CobN, Mg-chelatase (COG1429; EC 6.6.1.2): GURA_RS03935 (WP_011937706.1, 1323 aa)
  hydrogenobyrinate a,c-diamide + Co(2+) + ATP + H2O = cob(II)yrinate a,c diamide + ADP + phosphate + 5 H(+)
- BtuR, ATP:corrinoid adenosyltransferase (COG2109; EC 2.5.1.17): GURA_RS00370 (WP_011937019.1, 193 aa), GURA_RS10265 (WP_198134559.1, 178 aa)
  (1) 2 cob(II)alamin + reduced [electron-transfer flavoprotein] + 2 ATP = 2 adenosylcob(III)alamin + 2 triphosphate + oxidized [electron-transfer flavoprotein] + 3 H(+). (2) 2 cob(II)yrinate a,c diamide + reduced [electron-transfer flavoprotein] + 2 ATP = 2 adenosylcob(III)yrinate a,c-diamide + 2 triphosphate + oxidized [electron-transfer flavoprotein] + 3 H(+)
- CobQ, Cobyric acid synthase (COG1492; EC 6.3.5.10): GURA_RS00205 (WP_011936988.1, 787 aa)
  adenosylcob(III)yrinate a,c-diamide + 4 L-glutamine + 4 ATP + 4 H2O = adenosylcob(III)yrate + 4 L-glutamate + 4 ADP + 4 phosphate + 4 H(+)
- CbiB, Cobalamin biosynthesis protein CobD/CbiB (COG1270; EC 6.3.1.10): GURA_RS00210 (WP_011936989.1, 328 aa)
  (1) (R)-1-aminopropan-2-yl phosphate + adenosylcob(III)yrate + ATP = adenosylcob(III)inamide phosphate + ADP + phosphate + H(+). (2) (R)-1-aminopropan-2-ol + adenosylcob(III)yrate + ATP = adenosylcob(III)inamide + ADP + phosphate + H(+)
- CobU, Adenosyl cobinamide kinase/adenosyl cobinamide phosphate guanylyltransferase (COG2087; EC 2.7.7.62;EC 2.7.1.156): GURA_RS21295 (WP_011940962.1, 173 aa)
  adenosylcob(III)inamide phosphate + GTP + H(+) = adenosylcob(III)inamide-GDP + diphosphate; (1) adenosylcob(III)inamide + GTP = adenosylcob(III)inamide phosphate + GDP + H(+). (2) adenosylcob(III)inamide + ATP = adenosylcob(III)inamide phosphate + ADP + H(+)
- CobS, Cobalamin synthase CobS (adenosylcobinamide-GDP ribazoletransferase) (COG0368; EC 2.7.8.26): GURA_RS21285 (WP_011940960.1, 248 aa)
  (1) alpha-ribazole + adenosylcob(III)inamide-GDP = adenosylcob(III)alamin + GMP + H(+). (2) alpha-ribazole 5'-phosphate + adenosylcob(III)inamide-GDP = adenosylcob(III)alamin 5'-phosphate + GMP + H(+)
- SirB, Sirohydrochlorin ferrochelatase (COG2138; EC 4.99.1.3): GURA_RS00160 (WP_011936979.1, 127 aa)
  (1) Co-sirohydrochlorin + 2 H(+) = sirohydrochlorin + Co(2+). (2) Co-precorrin-2 + 3 H(+) = precorrin-2 + Co(2+)
- CbiG, Cobalt-precorrin 5A hydrolase (COG2073; EC 3.7.1.12): GURA_RS00200 (WP_011936987.1, 353 aa)
  Co-precorrin-5A + H2O = Co-precorrin-5B + acetaldehyde + H(+)
- CbiD, Cobalt-precorrin-5B methyltransferase (COG1903; EC 2.1.1.195): GURA_RS00170 (WP_011936981.1, 369 aa)
  Co-precorrin-5B + S-adenosyl-L-methionine = Co-precorrin-6A + S-adenosyl-L-homocysteine
- CobT, NaMN:DMB phosphoribosyltransferase (COG2038; EC 2.4.2.21): GURA_RS21290 (WP_011940961.1, 352 aa)
  5,6-dimethylbenzimidazole + nicotinate beta-D-ribonucleotide = alpha-ribazole 5'-phosphate + nicotinate + H(+)
Not found in this genome: CobK (COG2099), CobT2 (COG4547), PduO (COG2096), CobY (COG2266), CbiK (COG4822), CbiZ (COG1865)

Pathway or system: Cobalamine/B12 biosynthesis.
